Pathway: Tyrosine metabolism - Parabacteroides goldsteinii
KEGG pathway pgol00350
Organism: Parabacteroides goldsteinii (Prokaryotes > Bacteria > Bacteroidota > Parabacteroides)
Projected from a reference pathway through KEGG orthologs, so not all of it need apply to this organism.
Class: Metabolism > Amino acid metabolism

Reactions:
* L-Tyrosine <=> 3-(4-Hydroxyphenyl)pyruvate. L-Tyrosine + 2-Oxoglutarate <=> 3-(4-Hydroxyphenyl)pyruvate + L-Glutamate (R00734, EC 2.6.1.1, 2.6.1.9). Catalysed by aspartate aminotransferase: K6V26_02470, K6V26_18975; histidinol-phosphate aminotransferase: hisC (K6V26_09950).
